UDP-N-acetylmuramoyl-pentapeptide biosynthesis I (meso-diaminopimelate containing)

Organism: Shewanella oneidensis MR-1
Source: SONE211586Cyc 22.5 (computationally predicted pathway/genome database)

Identifier: PWY-6387
Pathway class: UDP-N-Acetylmuramoyl-Pentapeptide Biosynthesis
Part of: peptidoglycan biosynthesis I (meso-diaminopimelate containing)
Linked pathways: meso-diaminopimelate -> L-lysine biosynthesis I; L-glutamate -> L-glutamate biosynthesis I; UDP-N-acetyl-α-D-glucosamine -> UDP-N-acetyl-D-glucosamine biosynthesis I
Evidence: computational

Reaction steps:
1. UDP-N-acetyl-α-D-glucosamine + phosphoenolpyruvate => UDP-N-acetyl-α-D-glucosamine-enolpyruvate + phosphate (EC 2.5.1.7; UDPNACETYLGLUCOSAMENOLPYRTRANS-RXN)
   enzyme: UDP-N-acetylglucosamine 1-carboxyvinyltransferase MurA, encoded by murA (SO_3948); located in cytosol
2. H+ + NADPH + UDP-N-acetyl-α-D-glucosamine-enolpyruvate => NADP+ + UDP-N-acetyl-α-D-muramate (EC 1.3.1.98; UDPNACETYLMURAMATEDEHYDROG-RXN)
   enzyme: UDP-N-acetylenolpyruvoylglucosamine reductase MurB, encoded by murB (SO_0213); located in cytosol
3. L-alanine + UDP-N-acetyl-α-D-muramate + ATP => H+ + UDP-N-acetyl-α-D-muramoyl-L-alanine + phosphate + ADP (EC 6.3.2.8; UDP-NACMUR-ALA-LIG-RXN)
   enzyme: UDP-N-acetylmuramate--alanine ligase MurC, encoded by murC (SO_4218); located in cytosol
4. L-glutamate => D-glutamate (EC 5.1.1.3; GLUTRACE-RXN)
   enzyme: glutamate racemase MurI, encoded by murI (SO_0207); located in cytosol
5. UDP-N-acetyl-α-D-muramoyl-L-alanine + D-glutamate + ATP => H+ + UDP-N-acetyl-α-D-muramoyl-L-alanyl-D-glutamate + phosphate + ADP (EC 6.3.2.9; UDP-NACMURALA-GLU-LIG-RXN)
   enzyme: UDP-N-acetylmuramoyl-L-alanine-D-glutamate ligase MurD, encoded by murD (SO_4221); located in cytosol
   follows step 3
6. UDP-N-acetyl-α-D-muramoyl-L-alanyl-D-glutamate + meso-diaminopimelate + ATP => H+ + UDP-N-acetyl-α-D-muramoyl-L-alanyl-γ-D-glutamyl-meso-2,6-diaminopimelate + phosphate + ADP (EC 6.3.2.13; UDP-NACMURALGLDAPLIG-RXN)
   enzyme: UDP-N-acetylmuramoylalanyl-D-glutamate--2, 6-diaminopimelate ligase MurE, encoded by murE (SO_4224); located in cytosol
7. 2 D-alanine + ATP => H+ + D-alanyl-D-alanine + phosphate + ADP (EC 6.3.2.4; DALADALALIG-RXN)
   enzyme: D-alanine--D-alanine ligase DdlA, encoded by ddlA (SO_2217); located in cytosol
8. UDP-N-acetyl-α-D-muramoyl-L-alanyl-γ-D-glutamyl-meso-2,6-diaminopimelate + D-alanyl-D-alanine + ATP => H+ + UDP-N-acetyl-α-D-muramoyl-L-alanyl-γ-D-glutamyl-meso-2,6-diaminopimeloyl-D-alanyl-D-alanine + phosphate + ADP (EC 6.3.2.10; UDP-NACMURALGLDAPAALIG-RXN)
   enzyme: UDP-N-acetylmuramoylalanyl-D-glutamyl-2, 6-diaminopimelate-D-alanyl-D-alanyl ligase MurF, encoded by murF (SO_4223); located in cytosol
   follows step 6

Genes (8): murA, murB, murC, murI, murD, murE, ddlA, murF
